Organism: Virgibacillus halodenitrificans Bac324, genome GCF_003667805.1 (Bacilli); 12 of 12 orthologous groups of one pathway present.

- ModA, ABC-type molybdate transport system, periplasmic component (COG0725): D9778_RS16795 (WP_121616093.1, 265 aa)
- ModB, ABC-type molybdate transport system, permease component (COG4149): D9778_RS16790 (WP_033353607.1, 226 aa)
- ModC, ABC-type molybdate transport system, ATPase component (COG4148): D9778_RS16785 (WP_121616092.1, 205 aa)
- MoaA, GTP 3',8-cyclase MoaA (COG2896; EC 4.1.99.22): D9778_RS03505 (WP_019376098.1, 339 aa)
- MoaC, Molybdenum cofactor biosynthesis enzyme MoaC (COG0315; EC 4.6.1.17): D9778_RS13340 (WP_121615796.1, 169 aa)
- MoaE, Molybdopterin synthase catalytic subunit MoaE (COG0314; EC 2.8.1.12): D9778_RS11090 (WP_077357206.1, 156 aa)
- MoaD, Molybdopterin synthase sulfur carrier subunit MoaD (COG1977; EC 2.8.1.12): D9778_RS11085 (WP_060680586.1, 77 aa)
- MobA, Molybdopterin-guanine dinucleotide biosynthesis protein A (COG0746; EC 2.7.7.77): D9778_RS05170 (WP_121614986.1, 192 aa)
- MobB, Molybdopterin-guanine dinucleotide biosynthesis adapter protein (COG1763): D9778_RS11095 (WP_077357208.1, 176 aa)
- ThiF, Molybdopterin biosynthesis adenylyltransferase (COG0476; EC 2.7.7.80): D9778_RS00150 (WP_121614561.1, 338 aa), D9778_RS06190 (WP_019377952.1, 337 aa)
- MoeA, Molybdopterin Mo-transferase (COG0303; EC 2.10.1.1): D9778_RS03500 (WP_121614889.1, 421 aa)
- MoaB, Molybdopterin adenylyltransferase MoaB/MogA (COG0521; EC 2.7.7.75): D9778_RS07510 (WP_077357777.1, 170 aa)

Pathway or system: Molybdopterin biosynthesis.
